Lipoprotein biosynthesis (signal peptide cleavage) in Pseudomonas borbori

Class: Protein modification. Proteins placed by automatic annotation (unreviewed entries).

Other members. Genes: lspA (SAMN05216190_11850, A0A1I5T2W5)
